Organism: Mammaliicoccus sciuri FDAARGOS 285, genome GCF_002209165.2 (Bacilli); 2 of 2 orthologous groups of one pathway present.

- AdhE, Succinate-semialdehyde dehydrogenase (COG1012; EC 1.2.1.16): CEP64_RS14420 (WP_084755992.1, 496 aa), CEP64_RS15110 (WP_088592174.1, 495 aa), CEP64_RS15155 (WP_088592177.1, 516 aa), CEP64_RS16820 (WP_058591099.1, 476 aa), CEP64_RS17430 (WP_088592245.1, 458 aa), CEP64_RS18330 (WP_088592273.1, 460 aa), CEP64_RS22955 (WP_058591479.1, 514 aa), CEP64_RS24070 (WP_078355490.1, 506 aa), CEP64_RS24915 (WP_048541601.1, 484 aa), CEP64_RS25010 (WP_088592538.1, 459 aa), CEP64_RS27905 (WP_088592795.1, 474 aa)
  (1) succinate semialdehyde + NADP(+) + H2O = succinate + NADPH + 2 H(+). (2) succinate semialdehyde + NAD(+) + H2O = succinate + NADH + 2 H(+)
- PutA, Proline dehydrogenase (COG0506; EC 1.5.5.2): CEP64_RS18470 (WP_088592279.1, 334 aa)
  L-proline + a quinone = (S)-1-pyrroline-5-carboxylate + a quinol + H(+)

Pathway or system: Proline degradation.
